L-tyrosine biosynthesis in Xylaria grammica

Class: Amino-acid biosynthesis. Proteins placed by automatic annotation (unreviewed entries).

Sub-pathway: (4-hydroxyphenyl)pyruvate from prephenate (NADP(+) route)
Step 1 of 1: prephenate dehydrogenase (NADP(+)) (EC 1.3.1.13). Genes: EKO27_g4437 (A0A439D8E2)
  prephenate + NADP(+) = 3-(4-hydroxyphenyl)pyruvate + CO2 + NADPH [RHEA:21640]
